Coenzyme metabolism > tetrapyrrol biosynthesis > 5-aminolevulinic acid formation
Punica granatum, MapMan bin assignment (PLAZA 5.0)

Identifier: 7.12.1
Parent bin: Coenzyme metabolism > tetrapyrrol biosynthesis
Child terms with annotated genes: Coenzyme metabolism > tetrapyrrol biosynthesis > 5-aminolevulinic acid formation > glutamyl-tRNA synthetase (GluRS) (1); Coenzyme metabolism > tetrapyrrol biosynthesis > 5-aminolevulinic acid formation > glutamyl-tRNA reductase (1); Coenzyme metabolism > tetrapyrrol biosynthesis > 5-aminolevulinic acid formation > glutamyl-tRNA reductase regulation (2); Coenzyme metabolism > tetrapyrrol biosynthesis > 5-aminolevulinic acid formation > glutamate-1-semialdehyde-2,1-aminomutase (1)

Coenzyme metabolism > tetrapyrrol biosynthesis > 5-aminolevulinic acid formation > glutamyl-tRNA synthetase (GluRS) (1):
PGR042G3506

Coenzyme metabolism > tetrapyrrol biosynthesis > 5-aminolevulinic acid formation > glutamyl-tRNA reductase (1):
PGR009G0004

Coenzyme metabolism > tetrapyrrol biosynthesis > 5-aminolevulinic acid formation > glutamyl-tRNA reductase regulation (2):
- PGR102G1295
- PGR119G1615

Coenzyme metabolism > tetrapyrrol biosynthesis > 5-aminolevulinic acid formation > glutamate-1-semialdehyde-2,1-aminomutase (1):
PGR083G1562
